# Cell wall organisation > hemicellulose > heteromannan > biosynthesis > mannan biosynthesis accessory protein

Organism: Asparagus officinalis
Source: MapMan bin assignment (PLAZA 5.0)

Genes assigned to this bin (1):
- evm.TU.AsparagusV1_05.2422.V1.1

Identifier: 21.2.3.1.2
Parent bin: Cell wall organisation > hemicellulose > heteromannan > biosynthesis
